A KEGG organism pathway
Organism: Gasterosteus aculeatus (three-spined stickleback) (Eukaryotes > Animals > Fishes > other Teleostei)
Projected from a reference pathway through KEGG orthologs, so not all of it need apply to this organism.

## Reaction sequence 1
Step 1: Pyruvate + Thiamin diphosphate => 2-(alpha-Hydroxyethyl)thiamine diphosphate. Pyruvate + Thiamin diphosphate <=> 2-(alpha-Hydroxyethyl)thiamine diphosphate + CO2 (R00014, EC 1.2.4.1). Catalysed by pyruvate dehydrogenase E1 component subunit alpha: 120811473, pdha1a (120821583); pyruvate dehydrogenase E1 component subunit beta: pdhb (120835629).
Step 2: 2-(alpha-Hydroxyethyl)thiamine diphosphate + Enzyme N6-(lipoyl)lysine <=> [Dihydrolipoyllysine-residue acetyltransferase] S-acetyldihydrolipoyllysine + Thiamin diphosphate (R03270, EC 1.2.4.1). Catalysed by pyruvate dehydrogenase E1 component subunit alpha: 120811473, pdha1a; pyruvate dehydrogenase E1 component subunit beta: pdhb.
Step 3: [Dihydrolipoyllysine-residue acetyltransferase] S-acetyldihydrolipoyllysine => Acetyl-CoA + Enzyme N6-(dihydrolipoyl)lysine. Acetyl-CoA + Enzyme N6-(dihydrolipoyl)lysine <=> CoA + [Dihydrolipoyllysine-residue acetyltransferase] S-acetyldihydrolipoyllysine (R02569, EC 2.3.1.12). Catalysed by pyruvate dehydrogenase E2 component (dihydrolipoyllysine-residue acetyltransferase): dlat (120821613).
* Alternative to steps 1-3: Pyruvate => Acetyl-CoA. Pyruvate + CoA + NAD+ <=> Acetyl-CoA + CO2 + NADH + H+ (R00209, EC 1.2.1.104). Catalysed by pyruvate dehydrogenase E1 component subunit alpha: 120811473, pdha1a; pyruvate dehydrogenase E1 component subunit beta: pdhb; dihydrolipoyl dehydrogenase: dldh (120808593); pyruvate dehydrogenase E2 component (dihydrolipoyllysine-residue acetyltransferase): dlat.
Step 4: Enzyme N6-(dihydrolipoyl)lysine <=> Enzyme N6-(lipoyl)lysine. Enzyme N6-(dihydrolipoyl)lysine + NAD+ <=> Enzyme N6-(lipoyl)lysine + NADH + H+ (R07618, EC 1.8.1.4). Catalysed by dihydrolipoyl dehydrogenase: dldh.

## Reaction sequence 2
Step 1: Glycine + Lipoylprotein <=> [Protein]-S8-aminomethyldihydrolipoyllysine + CO2 (R03425, EC 1.4.4.2). Catalysed by glycine cleavage system P protein (glycine dehydrogenase): gldc (120830371).
Step 2: [Protein]-S8-aminomethyldihydrolipoyllysine + Tetrahydrofolate <=> Dihydrolipoylprotein + 5,10-Methylenetetrahydrofolate + Ammonia (R04125, EC 2.1.2.10). Catalysed by glycine cleavage system T protein (aminomethyltransferase): amt (120829029).
Step 3: Dihydrolipoylprotein <=> Lipoylprotein. Dihydrolipoylprotein + NAD+ <=> Lipoylprotein + NADH + H+ (R03815, EC 1.8.1.4). Catalysed by dihydrolipoyl dehydrogenase: dldh.
Step 4: From the substrate of step 2: Glycine + Tetrahydrofolate => Ammonia + 5,10-Methylenetetrahydrofolate. Glycine + Tetrahydrofolate + NAD+ <=> 5,10-Methylenetetrahydrofolate + Ammonia + CO2 + NADH + H+ (R01221, EC 1.4.1.27). Catalysed by glycine cleavage system P protein (glycine dehydrogenase): gldc; dihydrolipoyl dehydrogenase: dldh; glycine cleavage system T protein (aminomethyltransferase): amt; glycine cleavage system H protein: 120808790, 120812243, gcshb (120834015).

## Reaction sequence 3
Step 1: Octanoyl-[acp] => [Glycine cleavage system H]-N6-octanoyl-L-lysine. Octanoyl-[acp] + Glycine cleavage system H <=> [Glycine cleavage system H]-N6-octanoyl-L-lysine + Acyl-carrier protein (R12428, EC 2.3.1.181). Catalysed by lipoyl(octanoyl) transferase 2: lipt2 (120823563).
Step 2: [Glycine cleavage system H]-N6-octanoyl-L-lysine => Dihydrolipoylprotein. [Glycine cleavage system H]-N6-octanoyl-L-lysine + [Fe-S] cluster scaffold protein carrying a [4Fe-4S]2+ cluster + 2 S-Adenosyl-L-methionine + 2 Reduced [2Fe-2S] ferredoxin + 8 H+ <=> Dihydrolipoylprotein + [Fe-S] cluster scaffold protein + 2 Hydrogen sulfide + 4 Fe2+ + 2 L-Methionine + 2 5'-Deoxyadenosine + 2 Oxidized [2Fe-2S] ferredoxin (R12424, EC 2.8.1.8). Catalysed by lipoyl synthase: lias (120825615).
Step 3: Dihydrolipoylprotein => Enzyme N6-(dihydrolipoyl)lysine. Dihydrolipoylprotein + Lipoyl-carrier protein E2 <=> Glycine cleavage system H + Enzyme N6-(dihydrolipoyl)lysine (R12432, EC 2.3.1.204). Catalysed by lipoyltransferase 1: lipt1 (120814862).

## Reaction sequence 4
Step 1: Octanoyl-[acp] => [Lipoyl-carrier protein E2]-N6-octanoyl-L-lysine. Octanoyl-[acp] + Lipoyl-carrier protein E2 <=> [Lipoyl-carrier protein E2]-N6-octanoyl-L-lysine + Acyl-carrier protein (R12427, EC 2.3.1.181). Catalysed by lipoyltransferase 1: lipt1.
Step 2: [Lipoyl-carrier protein E2]-N6-octanoyl-L-lysine => Enzyme N6-(dihydrolipoyl)lysine. [Lipoyl-carrier protein E2]-N6-octanoyl-L-lysine + [Fe-S] cluster scaffold protein carrying a [4Fe-4S]2+ cluster + 2 S-Adenosyl-L-methionine + 2 Reduced [2Fe-2S] ferredoxin + 8 H+ <=> Enzyme N6-(dihydrolipoyl)lysine + [Fe-S] cluster scaffold protein + 2 Hydrogen sulfide + 4 Fe2+ + 2 L-Methionine + 2 5'-Deoxyadenosine + 2 Oxidized [2Fe-2S] ferredoxin (R12423, EC 2.8.1.8). Catalysed by lipoyl synthase: lias.
Step 3: From the substrate of step 1: Octanoyl-[acp] => [Glycine cleavage system H]-N6-octanoyl-L-lysine. Reaction R12428 (lipt2), as in step 1 of reaction sequence 3.
Step 4: [Glycine cleavage system H]-N6-octanoyl-L-lysine => Dihydrolipoylprotein. Reaction R12424 (lias), as in step 2 of reaction sequence 3.

## Further reactions
* Links Enzyme N6-(dihydrolipoyl)lysine + 2-Methylpropanoyl-CoA and [Dihydrolipoyllysine-residue (2-methylpropanoyl)transferase] S-(2-methylpropanoyl)dihydrolipoyllysine. 2-Methylpropanoyl-CoA + Enzyme N6-(dihydrolipoyl)lysine <=> CoA + [Dihydrolipoyllysine-residue (2-methylpropanoyl)transferase] S-(2-methylpropanoyl)dihydrolipoyllysine (R02662, EC 2.3.1.168). Catalysed by 2-oxoisovalerate dehydrogenase E2 component (dihydrolipoyl transacylase): dbt (120823411).
* Links Enzyme N6-(dihydrolipoyl)lysine + (S)-2-Methylbutanoyl-CoA and [Dihydrolipoyllysine-residue (2-methylpropanoyl)transferase] S-(2-methylbutanoyl)dihydrolipoyllysine. (S)-2-Methylbutanoyl-CoA + Enzyme N6-(dihydrolipoyl)lysine <=> CoA + [Dihydrolipoyllysine-residue (2-methylpropanoyl)transferase] S-(2-methylbutanoyl)dihydrolipoyllysine (R03174, EC 2.3.1.168). Catalysed by 2-oxoisovalerate dehydrogenase E2 component (dihydrolipoyl transacylase): dbt.
* Links Enzyme N6-(dihydrolipoyl)lysine + 3-Methylbutanoyl-CoA and [Dihydrolipoyllysine-residue (2-methylpropanoyl)transferase] S-(3-methylbutanoyl)dihydrolipoyllysine. 3-Methylbutanoyl-CoA + Enzyme N6-(dihydrolipoyl)lysine <=> CoA + [Dihydrolipoyllysine-residue (2-methylpropanoyl)transferase] S-(3-methylbutanoyl)dihydrolipoyllysine (R04097, EC 2.3.1.168). Catalysed by 2-oxoisovalerate dehydrogenase E2 component (dihydrolipoyl transacylase): dbt.
* 2-Oxoglutarate + Thiamin diphosphate => 3-Carboxy-1-hydroxypropyl-ThPP. 2-Oxoglutarate + Thiamin diphosphate <=> 3-Carboxy-1-hydroxypropyl-ThPP + CO2 (R00621, EC 1.2.4.2). Catalysed by 2-oxoglutarate dehydrogenase E1 component: 120813071, ogdhl (120821011), 120831039.
* 3-Carboxy-1-hydroxypropyl-ThPP + Enzyme N6-(lipoyl)lysine <=> [Dihydrolipoyllysine-residue succinyltransferase] S-succinyldihydrolipoyllysine + Thiamin diphosphate (R03316, EC 1.2.4.2). Catalysed by 2-oxoglutarate dehydrogenase E1 component: 120813071, ogdhl, 120831039.
* Links Thiamin diphosphate + 3-Methyl-2-oxobutanoic acid and 2-Methyl-1-hydroxypropyl-ThPP. 3-Methyl-2-oxobutanoic acid + Thiamin diphosphate <=> 2-Methyl-1-hydroxypropyl-ThPP + CO2 (R07599, EC 1.2.4.4). Catalysed by 2-oxoisovalerate dehydrogenase E1 component subunit alpha: bckdha (120819376); 2-oxoisovalerate dehydrogenase E1 component subunit beta: bckdhb (120810771).
* Links 2-Methyl-1-hydroxypropyl-ThPP + Enzyme N6-(lipoyl)lysine and Thiamin diphosphate + [Dihydrolipoyllysine-residue (2-methylpropanoyl)transferase] S-(2-methylpropanoyl)dihydrolipoyllysine. 2-Methyl-1-hydroxypropyl-ThPP + Enzyme N6-(lipoyl)lysine <=> [Dihydrolipoyllysine-residue (2-methylpropanoyl)transferase] S-(2-methylpropanoyl)dihydrolipoyllysine + Thiamin diphosphate (R07600, EC 1.2.4.4). Catalysed by 2-oxoisovalerate dehydrogenase E1 component subunit alpha: bckdha; 2-oxoisovalerate dehydrogenase E1 component subunit beta: bckdhb.
* Links Thiamin diphosphate + 4-Methyl-2-oxopentanoate and 3-Methyl-1-hydroxybutyl-ThPP. 4-Methyl-2-oxopentanoate + Thiamin diphosphate <=> 3-Methyl-1-hydroxybutyl-ThPP + CO2 (R07601, EC 1.2.4.4). Catalysed by 2-oxoisovalerate dehydrogenase E1 component subunit alpha: bckdha; 2-oxoisovalerate dehydrogenase E1 component subunit beta: bckdhb.
* Links 3-Methyl-1-hydroxybutyl-ThPP + Enzyme N6-(lipoyl)lysine and Thiamin diphosphate + [Dihydrolipoyllysine-residue (2-methylpropanoyl)transferase] S-(3-methylbutanoyl)dihydrolipoyllysine. 3-Methyl-1-hydroxybutyl-ThPP + Enzyme N6-(lipoyl)lysine <=> [Dihydrolipoyllysine-residue (2-methylpropanoyl)transferase] S-(3-methylbutanoyl)dihydrolipoyllysine + Thiamin diphosphate (R07602, EC 1.2.4.4). Catalysed by 2-oxoisovalerate dehydrogenase E1 component subunit alpha: bckdha; 2-oxoisovalerate dehydrogenase E1 component subunit beta: bckdhb.
* Links Thiamin diphosphate + (S)-3-Methyl-2-oxopentanoic acid and 2-Methyl-1-hydroxybutyl-ThPP. (S)-3-Methyl-2-oxopentanoic acid + Thiamin diphosphate <=> 2-Methyl-1-hydroxybutyl-ThPP + CO2 (R07603, EC 1.2.4.4). Catalysed by 2-oxoisovalerate dehydrogenase E1 component subunit alpha: bckdha; 2-oxoisovalerate dehydrogenase E1 component subunit beta: bckdhb.
* Links 2-Methyl-1-hydroxybutyl-ThPP + Enzyme N6-(lipoyl)lysine and Thiamin diphosphate + [Dihydrolipoyllysine-residue (2-methylpropanoyl)transferase] S-(2-methylbutanoyl)dihydrolipoyllysine. 2-Methyl-1-hydroxybutyl-ThPP + Enzyme N6-(lipoyl)lysine <=> [Dihydrolipoyllysine-residue (2-methylpropanoyl)transferase] S-(2-methylbutanoyl)dihydrolipoyllysine + Thiamin diphosphate (R07604, EC 1.2.4.4). Catalysed by 2-oxoisovalerate dehydrogenase E1 component subunit alpha: bckdha; 2-oxoisovalerate dehydrogenase E1 component subunit beta: bckdhb.
* Thiamin diphosphate + 2-Oxoadipate => 4-Carboxy-1-hydroxybutyryl-ThPP. 2-Oxoadipate + Thiamin diphosphate <=> 4-Carboxy-1-hydroxybutyryl-ThPP + CO2 (R13166, EC 1.2.4.-). Catalysed by 2-oxoadipate dehydrogenase E1 component: dhtkd1 (120809782).
* 4-Carboxy-1-hydroxybutyryl-ThPP + Enzyme N6-(lipoyl)lysine <=> [Dihydrolipoyllysine-residue succinyltransferase] S-glutaryldihydrolipoyllysine + Thiamin diphosphate (R13167, EC 1.2.4.-). Catalysed by 2-oxoadipate dehydrogenase E1 component: dhtkd1.
* [Dihydrolipoyllysine-residue succinyltransferase] S-glutaryldihydrolipoyllysine => Enzyme N6-(dihydrolipoyl)lysine + Glutaryl-CoA. Glutaryl-CoA + Enzyme N6-(dihydrolipoyl)lysine <=> CoA + [Dihydrolipoyllysine-residue succinyltransferase] S-glutaryldihydrolipoyllysine (R02571, EC 2.3.1.61). Catalysed by 2-oxoglutarate dehydrogenase E2 component (dihydrolipoamide succinyltransferase): 120807980, dlst (120832893).
* [Dihydrolipoyllysine-residue succinyltransferase] S-succinyldihydrolipoyllysine => Succinyl-CoA + Enzyme N6-(dihydrolipoyl)lysine. Succinyl-CoA + Enzyme N6-(dihydrolipoyl)lysine <=> CoA + [Dihydrolipoyllysine-residue succinyltransferase] S-succinyldihydrolipoyllysine (R02570, EC 2.3.1.61). Catalysed by 2-oxoglutarate dehydrogenase E2 component (dihydrolipoamide succinyltransferase): 120807980, dlst.
* Lipoyl-AMP => Enzyme N6-(lipoyl)lysine. Lipoyl-AMP + Lipoyl-carrier protein E2 <=> Enzyme N6-(lipoyl)lysine + AMP (R12450). Catalysed by lipoyltransferase 1: lipt1.

The pathway described above: Lipoic acid metabolism - Gasterosteus aculeatus (three-spined stickleback)
KEGG pathway gat00785
Class: Metabolism > Metabolism of cofactors and vitamins

## Modules complete in this genome
* Glycine cleavage system (M00621)
* Pyruvate oxidation, pyruvate => acetyl-CoA (M00307)
* Lipoic acid biosynthesis, eukaryotes, octanoyl-ACP => dihydrolipoyl-H (M00882)
* Lipoic acid biosynthesis, animals and bacteria, octanoyl-ACP => dihydrolipoyl-H => dihydrolipoyl-E2 (M00883)
